# Viral life cycle - HIV-1 - Aythya fuligula (tufted duck)
KEGG pathway aful03250
Organism: Aythya fuligula (tufted duck) (Eukaryotes > Animals > Birds > Anseriformes)
Genes are placed on KEGG's reference pathway by orthology. The organism may not use every step.
Class: Genetic Information Processing > Information processing in viruses

## Interactions and regulation (reference wiring, genes placed by orthology)
  HGS binds TSG101.
  PPIA binds TNPO3.
  TNPO3 binds CPSF7/CPSF6.
  CPSF7/CPSF6 binds TNPO3.
  TNPO3 binds PPIA.
  RAN binds XPO1.
  AFF4 binds CDK9, CCNT1/CCNT2, ELL3/ELL/ELL2 and MLLT1/MLLT3.
  CDK9 phosphorylates NELFA/NELFB/NELFCD and SUPT4H1/SUPT5H.

## Genes
  116485366: C-C chemokine receptor type 5-like [K04180]
  116486143: C-C chemokine receptor type 5-like [K04180]
  CXCR4 (116490781): C-X-C chemokine receptor type 4 [K04189]
  CD4 (116491037): T-cell surface glycoprotein CD4 [K06454]
  MAP1A (116493446): microtubule-associated protein 1A isoform X1 [K10429]
  MAP1B (116500443): microtubule-associated protein 1B [K10429]
  116501370: microtubule-associated protein 1B-like isoform X1 [K10429]
  FEZ1 (116497838): fasciculation and elongation protein zeta-1 [K25663]
  BICD2 (116493180): protein bicaudal D homolog 2 isoform X1 [K18739]
  BICD1 (116500343): protein bicaudal D homolog 1 isoform X1 [K18739]
  SAMHD1 (116495619): deoxynucleoside triphosphate triphosphohydrolase SAMHD1 isoform X1 [K22544; EC 3.1.5.-]
  PSIP1 (116500589): PC4 and SFRS1-interacting protein isoform X1 [K25057]
  PIN1 (116500069): peptidyl-prolyl cis-trans isomerase NIMA-interacting 1 [K09578; EC 5.2.1.8]
  SMARCB1 (116496078): SWI/SNF-related matrix-associated actin-dependent regulator of chromatin subfamily B member 1 [K11648]
  PPIA (116499367): peptidyl-prolyl cis-trans isomerase A [K03767; EC 5.2.1.8]
  CPSF7 (116490154): cleavage and polyadenylation specificity factor subunit 7 [K14398]
  CPSF6 (116486487): cleavage and polyadenylation specificity factor subunit 6 isoform X1 [K14398]
  TNPO3 (116501957): transportin-3 [K15436]
  116491433: LOW QUALITY PROTEIN: interferon-induced GTP-binding protein Mx-like [K14754]
  116489741: ranBP2-like and GRIP domain-containing protein 3 [K12172; EC 2.3.2.-]
  NUP153 (116485558): nuclear pore complex protein Nup153 [K14296]
  EP300 (116488293): histone acetyltransferase p300 [K04498; EC 2.3.1.48]
  CREBBP (116495102): CREB-binding protein isoform X1 [K04498; EC 2.3.1.48]
  KAT2A (116498583): histone acetyltransferase KAT2A [K06062; EC 2.3.1.48]
  KAT2B (116485381): histone acetyltransferase KAT2B [K06062; EC 2.3.1.48]
  CDK9 (116496932): cyclin-dependent kinase 9 [K02211; EC 2.7.11.22, 2.7.11.23]
  CCNT1 (116499931): cyclin-T1 [K15188]
  CCNT2 (116490994): cyclin-T2 [K15188]
  AFF4 (116494692): AF4/FMR2 family member 4 [K15185]
  ELL3 (116493563): RNA polymerase II elongation factor ELL3 [K15183]
  ELL (116499116): RNA polymerase II elongation factor ELL [K15183]
  ELL2 (116501117): RNA polymerase II elongation factor ELL2 isoform X1 [K15183]
  MLLT1 (116498992): protein ENL [K15187]
  MLLT3 (116501164): protein AF-9 isoform X1 [K15187]
  NELFA (116488762): negative elongation factor A [K15179]
  NELFB (116496787): negative elongation factor B [K15180]
  NELFCD (116495574): negative elongation factor C/D [K15181]
  SUPT4H1 (116497204): transcription elongation factor SPT4 [K15171]
  SUPT5H (116501526): transcription elongation factor SPT5 isoform X1 [K15172]
  XPO1 (116487238): exportin-1 [K14290]
  RAN (116496120): GTP-binding nuclear protein Ran [K07936]
  FURIN (116493727): furin [K01349; EC 3.4.21.75]
  SERINC3 (116495576): serine incorporator 3 [K25661]
  SERINC5 (116500385): serine incorporator 5 [K25655]
  HGS (116496633): hepatocyte growth factor-regulated tyrosine kinase substrate isoform X1 [K12182]
  TSG101 (116490243): tumor susceptibility gene 101 protein isoform X1 [K12183]
  CHMP6 (116496413): charged multivesicular body protein 6 [K12195]
  CHMP4B (116495688): charged multivesicular body protein 4b [K12194]
  PDCD6IP (116485504): programmed cell death 6-interacting protein isoform X1 [K12200]
  VPS4A (116494158): vacuolar protein sorting-associated protein 4A [K12196]
  VPS4B (116486040): vacuolar protein sorting-associated protein 4B [K12196]
  116486144: vacuolar protein sorting-associated protein 4B-like [K12196]
